D-ribose degradation in Haloactinospora alba

Class: Carbohydrate metabolism. Proteins placed by automatic annotation (unreviewed entries).

Sub-pathway: D-ribose 5-phosphate from beta-D-ribopyranose
Step 2 of 2: ribokinase (EC 2.7.1.15). Genes: rbsK (FHX37_4417, A0A543N781)
  D-ribose + ATP = D-ribose 5-phosphate + ADP + H(+) [RHEA:13697]
